A KEGG organism pathway
Organism: Bosea vaviloviae (Prokaryotes > Bacteria > Alphaproteobacteria > Allobosea)
Projected from a reference pathway through KEGG orthologs, so not all of it need apply to this organism.

Reactions:
- 1D-myo-Inositol 3-phosphate => myo-Inositol. 1D-myo-Inositol 3-phosphate + H2O <=> myo-Inositol + Orthophosphate (R01187, EC 3.1.3.25). Catalysed by myo-inositol-1(or 4)-monophosphatase: BHK69_09760, BHK69_28135, BHK69_10855.
- Inositol 1-phosphate => myo-Inositol. Inositol 1-phosphate + H2O <=> myo-Inositol + Orthophosphate (R01185, EC 3.1.3.25). Catalysed by myo-inositol-1(or 4)-monophosphatase: BHK69_09760, BHK69_28135, BHK69_10855.
- myo-Inositol <=> 2,4,6/3,5-Pentahydroxycyclohexanone. myo-Inositol + NAD+ <=> 2,4,6/3,5-Pentahydroxycyclohexanone + NADH + H+ (R01183, EC 1.1.1.18). Catalysed by myo-inositol 2-dehydrogenase / D-chiro-inositol 1-dehydrogenase: BHK69_09755, BHK69_29500, BHK69_06180.
- 2,4,6/3,5-Pentahydroxycyclohexanone <=> 3D-3,5/4-Trihydroxycyclohexane-1,2-dione. 2,4,6/3,5-Pentahydroxycyclohexanone <=> 3D-3,5/4-Trihydroxycyclohexane-1,2-dione + H2O (R02782, EC 4.2.1.44). Catalysed by inosose dehydratase: BHK69_09730.
- 3D-3,5/4-Trihydroxycyclohexane-1,2-dione => 5-Deoxy-D-glucuronate. 3D-3,5/4-Trihydroxycyclohexane-1,2-dione + H2O <=> 5-Deoxy-D-glucuronate (R08603, EC 3.7.1.22). Catalysed by 3D-(3,5/4)-trihydroxycyclohexane-1,2-dione acylhydrolase (decyclizing): BHK69_09735.
- 5-Deoxy-D-glucuronate <=> 2-Deoxy-5-keto-D-gluconic acid (R08503, EC 5.3.1.30). Catalysed by 5-deoxy-glucuronate isomerase: BHK69_09725.
- 2-Deoxy-5-keto-D-gluconic acid => 2-Deoxy-5-keto-D-gluconic acid 6-phosphate. 2-Deoxy-5-keto-D-gluconic acid + ATP <=> 2-Deoxy-5-keto-D-gluconic acid 6-phosphate + ADP (R05661, EC 2.7.1.92). Catalysed by 5-dehydro-2-deoxygluconokinase: BHK69_09740.
- 3-Oxopropanoate => Acetyl-CoA. 3-Oxopropanoate + CoA + NAD+ <=> Acetyl-CoA + CO2 + NADH + H+ (R00705, EC 1.2.1.18, 1.2.1.27). Catalysed by malonate-semialdehyde dehydrogenase (acetylating) / methylmalonate-semialdehyde dehydrogenase: BHK69_10035.
- 3-Oxopropanoate => Acetyl-CoA. 3-Oxopropanoate + CoA + NADP+ <=> Acetyl-CoA + CO2 + NADPH + H+ (R00706, EC 1.2.1.18). Catalysed by malonate-semialdehyde dehydrogenase (acetylating) / methylmalonate-semialdehyde dehydrogenase: BHK69_10035.
- Glycerone phosphate => D-Glyceraldehyde 3-phosphate. D-Glyceraldehyde 3-phosphate <=> Glycerone phosphate (R01015, EC 5.3.1.1). Catalysed by triosephosphate isomerase (TIM): BHK69_20120.
- myo-Inositol 4-phosphate => myo-Inositol. myo-Inositol 4-phosphate + H2O <=> myo-Inositol + Orthophosphate (R01186, EC 3.1.3.25). Catalysed by myo-inositol-1(or 4)-monophosphatase: BHK69_09760, BHK69_28135, BHK69_10855.
- 1D-chiro-Inositol <=> 1-Keto-D-chiro-inositol. 1D-chiro-Inositol + NAD+ <=> 1-Keto-D-chiro-inositol + NADH + H+ (R09951, EC 1.1.1.369). Catalysed by myo-inositol 2-dehydrogenase / D-chiro-inositol 1-dehydrogenase: BHK69_09755, BHK69_29500, BHK69_06180.

Name of this pathway: Inositol phosphate metabolism - Bosea vaviloviae
KEGG pathway bvv00562
Class: Metabolism > Carbohydrate metabolism
